Pathway: Pinene, camphor and geraniol degradation - Dickeya dadantii 3937
KEGG pathway ddd00907
Organism: Dickeya dadantii 3937 (Prokaryotes > Bacteria > Enterobacteria > Dickeya)
Genes are placed on KEGG's reference pathway by orthology. The organism may not use every step.
Class: Metabolism > Metabolism of terpenoids and polyketides

[Reactions]
7-Methyl-3-oxo-6-octenoyl-CoA => 5-Methylhex-4-enoyl-CoA. 7-Methyl-3-oxo-6-octenoyl-CoA + CoA <=> 5-Methylhex-4-enoyl-CoA + Acetyl-CoA (R08091, EC 2.3.1.16). Catalysed by acetyl-CoA acyltransferase: fadA (Dda3937_02076), fadI (Dda3937_00488).
(2E)-5-Methylhexa-2,4-dienoyl-CoA => 3-Hydroxy-5-methylhex-4-enoyl-CoA. (2E)-5-Methylhexa-2,4-dienoyl-CoA + H2O <=> 3-Hydroxy-5-methylhex-4-enoyl-CoA (R08093, EC 4.2.1.17). Catalysed by 3-hydroxyacyl-CoA dehydrogenase / enoyl-CoA hydratase / 3-hydroxybutyryl-CoA epimerase: yfcX (Dda3937_00489); 3-hydroxyacyl-CoA dehydrogenase / enoyl-CoA hydratase / 3-hydroxybutyryl-CoA epimerase / enoyl-CoA isomerase: fadB (Dda3937_02077).
3-Hydroxy-5-methylhex-4-enoyl-CoA => 5-Methyl-3-oxo-4-hexenoyl-CoA. 3-Hydroxy-5-methylhex-4-enoyl-CoA + NAD+ <=> 5-Methyl-3-oxo-4-hexenoyl-CoA + NADH + H+ (R08094, EC 1.1.1.35). Catalysed by 3-hydroxyacyl-CoA dehydrogenase / enoyl-CoA hydratase / 3-hydroxybutyryl-CoA epimerase: yfcX; 3-hydroxyacyl-CoA dehydrogenase / enoyl-CoA hydratase / 3-hydroxybutyryl-CoA epimerase / enoyl-CoA isomerase: fadB.
5-Methyl-3-oxo-4-hexenoyl-CoA => 3-Methylcrotonyl-CoA. 5-Methyl-3-oxo-4-hexenoyl-CoA + CoA <=> 3-Methylcrotonyl-CoA + Acetyl-CoA (R08095, EC 2.3.1.16). Catalysed by acetyl-CoA acyltransferase: fadA, fadI.
cis-2-Methyl-5-isopropylhexa-2,5-dienoyl-CoA => 3-Hydroxy-2,6-dimethyl-5-methylene-heptanoyl-CoA. cis-2-Methyl-5-isopropylhexa-2,5-dienoyl-CoA + H2O <=> 3-Hydroxy-2,6-dimethyl-5-methylene-heptanoyl-CoA (R06411, EC 4.2.1.17). Catalysed by 3-hydroxyacyl-CoA dehydrogenase / enoyl-CoA hydratase / 3-hydroxybutyryl-CoA epimerase: yfcX; 3-hydroxyacyl-CoA dehydrogenase / enoyl-CoA hydratase / 3-hydroxybutyryl-CoA epimerase / enoyl-CoA isomerase: fadB.
trans-2-Methyl-5-isopropylhexa-2,5-dienoyl-CoA => 3-Hydroxy-2,6-dimethyl-5-methylene-heptanoyl-CoA. trans-2-Methyl-5-isopropylhexa-2,5-dienoyl-CoA + H2O <=> 3-Hydroxy-2,6-dimethyl-5-methylene-heptanoyl-CoA (R06412, EC 4.2.1.17). Catalysed by 3-hydroxyacyl-CoA dehydrogenase / enoyl-CoA hydratase / 3-hydroxybutyryl-CoA epimerase: yfcX; 3-hydroxyacyl-CoA dehydrogenase / enoyl-CoA hydratase / 3-hydroxybutyryl-CoA epimerase / enoyl-CoA isomerase: fadB.
